adenosine nucleotides degradation I in Chrysoparadoxa australica
Subsystem of phaeogem Chrysoparadoxa australica, a genome-scale metabolic model of Chrysoparadoxa australica. It holds 8 reactions and 35 genes.

- H+ + AMP + H2O → IMP + ammonium in the cytosol. AMP aminohydrolase, encoded by C_australica_Contig_659_4_6.
- IMP + H2O + NAD+ ⇌ XMP + NADH + H+ in the cytosol. IMP:NAD+ oxidoreductase, encoded by (C_australica_Contig_3767_1_1 and C_australica_Contig_18898_1_1 and C_australica_Contig_5872_1_1) or (C_australica_Contig_1263_2_6) or (C_australica_Contig_20814_1_1) or (C_australica_Contig_312_5_1 and C_australica_Contig_3767_1_1 and C_australica_Contig_18898_1_1 and C_australica_Contig_5872_1_1) or (C_australica_Contig_18898_1_1) or (C_australica_Contig_82_2_3) or (C_australica_Contig_5872_1_1).
- XMP + H2O → xanthosine + phosphate in the cytosol. Xanthosine 5'-phosphate phosphohydrolase, encoded by (C_australica_Contig_95_13_1) or (C_australica_Contig_15_2_1) or (C_australica_Contig_139_16_2) or (C_australica_Contig_566_13_1) or (C_australica_Contig_789_2_1) or (C_australica_Contig_56_6_2) or (C_australica_Contig_6552_1_1) or (C_australica_Contig_5154_1_1) or (C_australica_Contig_2923_2_1) or (C_australica_Contig_9640_1_1) or (C_australica_Contig_5021_1_1) or (C_australica_Contig_4963_1_1) or (C_australica_Contig_18107_1_1).
- xanthosine + H2O → D-ribofuranose + xanthine in the cytosol. purine nucleosidase, encoded by (C_australica_Contig_345_2_1) or (C_australica_Contig_421_4_1) or (C_australica_Contig_509_4_1) or (C_australica_Contig_20421_1_1).
- xanthine + NAD+ + H2O ⇌ urate + NADH + H+ in the cytosol. xanthine:NAD+ oxidoreductase, encoded by (C_australica_Contig_3161_2_1 and C_australica_Contig_4690_2_1 and C_australica_Contig_6480_1_1) or (C_australica_Contig_2714_3_1) or (C_australica_Contig_8152_1_1 and C_australica_Contig_2858_1_1) or (C_australica_Contig_1067_4_2) or (C_australica_Contig_3284_1_1).
- IMP + H2O → inosine + phosphate in the cytosol. Inosine 5'-monophosphate phosphohydrolase, encoded by (C_australica_Contig_789_2_1) or (C_australica_Contig_139_16_2) or (C_australica_Contig_95_13_1) or (C_australica_Contig_15_2_1) or (C_australica_Contig_5154_1_1) or (C_australica_Contig_2923_2_1) or (C_australica_Contig_4392_1_1) or (C_australica_Contig_566_13_1) or (C_australica_Contig_56_6_2) or (C_australica_Contig_6552_1_1) or (C_australica_Contig_1101_2_10) or (C_australica_Contig_9640_1_1) or (C_australica_Contig_5021_1_1) or (C_australica_Contig_4963_1_1) or (C_australica_Contig_18107_1_1).
- H2O + inosine → D-ribofuranose + hypoxanthine in the cytosol. Inosine ribohydrolase, encoded by C_australica_Contig_509_4_1.
- hypoxanthine + NAD+ + H2O → xanthine + NADH + H+ in the cytosol. Xanthine:NAD+ oxidoreductase, encoded by (C_australica_Contig_3161_2_1 and C_australica_Contig_4690_2_1 and C_australica_Contig_6480_1_1) or (C_australica_Contig_2714_3_1) or (C_australica_Contig_8152_1_1 and C_australica_Contig_2858_1_1) or (C_australica_Contig_1067_4_2) or (C_australica_Contig_3284_1_1).

Genes: C_australica_Contig_659_4_6, C_australica_Contig_3767_1_1, C_australica_Contig_18898_1_1, C_australica_Contig_5872_1_1, C_australica_Contig_1263_2_6, C_australica_Contig_20814_1_1, C_australica_Contig_312_5_1, C_australica_Contig_82_2_3, C_australica_Contig_509_4_1, C_australica_Contig_789_2_1, C_australica_Contig_139_16_2, C_australica_Contig_95_13_1, C_australica_Contig_15_2_1, C_australica_Contig_5154_1_1, C_australica_Contig_2923_2_1, C_australica_Contig_4392_1_1, C_australica_Contig_566_13_1, C_australica_Contig_56_6_2, C_australica_Contig_6552_1_1, C_australica_Contig_1101_2_10, C_australica_Contig_9640_1_1, C_australica_Contig_5021_1_1, C_australica_Contig_4963_1_1, C_australica_Contig_18107_1_1, C_australica_Contig_3161_2_1, C_australica_Contig_4690_2_1, C_australica_Contig_6480_1_1, C_australica_Contig_2714_3_1, C_australica_Contig_8152_1_1, C_australica_Contig_2858_1_1, C_australica_Contig_1067_4_2, C_australica_Contig_3284_1_1, C_australica_Contig_345_2_1, C_australica_Contig_421_4_1, C_australica_Contig_20421_1_1